ROS detoxification in Bacillus nealsonii AAU1
Subsystem of AGORA2 Bacillus nealsonii AAU1, a genome-scale metabolic model of Bacillus nealsonii AAU1, version 2.01. It holds 3 reactions and 12 genes.

1. Superoxide Dismutase, EC 1.15.1.1
   2 proton + 2 superoxide => Hydrogen peroxide + O2  (cytosol)
   Genes: (g.31084.CDS.595 or g.31084.CDS.2073) or g.31084.CDS.2984 or g.31084.CDS.1766

2. hydrogen peroxide reductase (thioredoxin), EC 1.11.1.7
   Hydrogen peroxide + Reduced thioredoxin => 2 Water + Oxidized thioredoxin  (cytosol)
   Genes: g.31084.CDS.3295 or g.31084.CDS.1852 or g.31084.CDS.2037 or g.31084.CDS.1407 or g.31084.CDS.1855

3. Hydrogen-Peroxide:Hydrogen-Peroxide Oxidoreductase Ec:1.11.1.6
   2 Hydrogen peroxide => 2 Water + O2  (cytosol)
   Genes: (g.31084.CDS.3547 or g.31084.CDS.447 or g.31084.CDS.1023) or (g.31084.CDS.3547 or g.31084.CDS.447 or g.31084.CDS.1023)

Genes: g.31084.CDS.595, g.31084.CDS.2073, g.31084.CDS.2984, g.31084.CDS.1766, g.31084.CDS.3295, g.31084.CDS.1852, g.31084.CDS.2037, g.31084.CDS.1407, g.31084.CDS.1855, g.31084.CDS.3547, g.31084.CDS.447, g.31084.CDS.1023